One subsystem of AGORA2 Lactobacillus amylolyticus DSM 11664, a genome-scale metabolic model of Lactobacillus amylolyticus DSM 11664, version 2.01: 5 reactions and 6 genes.
Reactions are grouped by the subsystem they have in other AGORA2 strains.

1. hydroxymethylpyrimidine kinase (ATP), EC 2.7.1.49
   4-Amino-5-hydroxymethyl-2-methylpyrimidine + ATP → 4-Amino-2-methyl-5-phosphomethylpyrimidine + ADP + proton  (cytoplasm)
   Genes: 585524.3.peg.1052

2. phosphomethylpyrimidine kinase, EC 2.7.4.7
   4-Amino-2-methyl-5-phosphomethylpyrimidine + ATP → 2-Methyl-4-amino-5-hydroxymethylpyrimidine diphosphate + ADP  (cytoplasm)
   Genes: 585524.3.1052_18.peg

3. tRNA uracil 4-sulfurtransferase
   Adenylyl-[ThiS protein] + S-sulfanylcysteine-[IscS protein] + Nicotinamide adenine dinucleotide phosphate - reduced ⇌ AMP + HS-[IscS protein] + Nicotinamide adenine dinucleotide phosphate + Thiocarboxy-[ThiS protein]  (cytoplasm)
   Genes: 585524.3.232_15.peg

4. thiazole phosphate synthesis
   ATP + L-cysteine + 1-deoxy-D-xylulose 5-phosphate + L-tyrosine → 4-Hydroxy-benzyl alcohol + 4-Methyl-5-(2-phosphoethyl)-thiazole + L-alanine + AMP + Carbon dioxide + Water + proton + Diphosphate  (cytoplasm)
   Genes: 585524.3.peg.231 or 585524.3.peg.262

5. Thiamin Pyrophosphokinase (Ec 2.7.6.2)
   ATP + Thiamin → AMP + proton + Thiamine diphosphate  (cytoplasm)
   Genes: 585524.3.peg.350

Genes: 585524.3.peg.1052, 585524.3.1052_18.peg, 585524.3.232_15.peg, 585524.3.peg.231, 585524.3.peg.262, 585524.3.peg.350

Subsystem: Thiamine metabolism